Organism: Spirosoma foliorum. Proteins placed by automatic annotation (unreviewed entries).

Member: 6-carboxytetrahydropterin synthase (EC 4.1.2.50). Genes: H3H32_23490 (A0A7G5GPY2), H3H32_17750 (A0A7G5H662)
  7,8-dihydroneopterin 3'-triphosphate + H2O = 6-carboxy-5,6,7,8-tetrahydropterin + triphosphate + acetaldehyde + 2 H(+) [RHEA:27966]
Member: 7-carboxy-7-deazaguanine synthase (EC 4.3.99.3). Genes: queE (H3H32_13040, A0A7G5H744)
  6-carboxy-5,6,7,8-tetrahydropterin + H(+) = 7-carboxy-7-carbaguanine + NH4(+) [RHEA:27974]

Pathway: 7-cyano-7-deazaguanine biosynthesis (purine metabolism) in Spirosoma foliorum.
